# RNA polymerase - Zygotorulaspora mrakii
KEGG pathway zmk03020
Organism: Zygotorulaspora mrakii (Eukaryotes > Fungi > Ascomycetes > Saccharomycetes)
Derived from the reference map by orthology, which does not show that the pathway is active here.
Only part of this genome's gene assignments is listed here.
Class: Genetic Information Processing > Transcription

Genes
HG535_0E02560: uncharacterized protein [K02999; EC 2.7.7.6]
HG535_0B03530: uncharacterized protein [K03002; EC 2.7.7.6]
HG535_0E04830: uncharacterized protein [K03006; EC 2.7.7.6]
HG535_0G02840: uncharacterized protein [K03008]
HG535_0D04630: uncharacterized protein [K03010; EC 2.7.7.6]
HG535_0F03250: uncharacterized protein [K03011]
HG535_0C04090: uncharacterized protein [K03018; EC 2.7.7.6]
HG535_0A03760: uncharacterized protein [K03021; EC 2.7.7.6]
HG535_0B05950: uncharacterized protein [K03027]
